Gut microbiome atlas model msp_1846: Valine, leucine and isoleucine degradation
Organism: unclassified Faecalibacterium (metagenomic species pangenome msp_1846)
7 reactions.
The model file names no subsystems; reactions are grouped by the subsystem or pathway that their identifiers have in BiGG, VMH, KEGG or MetaCyc, so a group may be only a fragment of its pathway.

1. L-Leucine:2-oxoglutarate aminotransferase (rxn00806), EC 2.6.1.42, 2.6.1.6, 2.6.1.67
   2-Oxoglutarate + L-Leucine <=> L-Glutamate + 4MOP  (cytosol)

2. L-Valine:2-oxoglutarate aminotransferase (rxn00903), EC 2.6.1.42, 2.6.1.6
   2-Oxoglutarate + L-Valine <=> L-Glutamate + 3-Methyl-2-oxobutanoate  (cytosol)

3. L-Isoleucine:2-oxoglutarate aminotransferase (rxn01575), EC 2.6.1.42
   2-Oxoglutarate + L-Isoleucine <=> L-Glutamate + 3MOP  (cytosol)

4. (S)-3-methyl-2-oxopentanoate:ferredoxin oxidoreductase(decarboxylating (rxn14109), EC 1.2.7.7
   CoA + 3MOP + 2 Oxidizedferredoxin <=> CO2 + H+ + 2-Methylbutyryl-CoA + 2 Reducedferredoxin  (cytosol)

5. 3-methyl-2-oxobutanoate:ferredoxin oxidoreductase(decarboxylating (rxn13962), EC 1.2.7.7
   CoA + 3-Methyl-2-oxobutanoate + 2 Oxidizedferredoxin <=> CO2 + H+ + Isobutyryl-CoA + 2 Reducedferredoxin  (cytosol)

6. 4-methyl-2-oxopentanoate:ferredoxin oxidoreductase (decarboxylating (rxn14152), EC 1.2.7.7
   CoA + 4MOP + 2 Oxidizedferredoxin <=> CO2 + H+ + Isovaleryl-CoA + 2 Reducedferredoxin  (cytosol)

7. Propanoyl-CoA:carbon-dioxide ligase (ADP-forming) (rxn01355), EC 6.4.1.3
   ATP + Propionyl-CoA + H2CO3 => ADP + Phosphate + H+ + D-methylmalonyl-CoA  (cytosol)